A KEGG organism pathway
Organism: Rhizobium indicum (Prokaryotes > Bacteria > Alphaproteobacteria > Rhizobium)
Genes are placed on KEGG's reference pathway by orthology. The organism may not use every step.

Reactions
* 2-Bromomaleylacetate => 2-Maleylacetate. 2-Bromomaleylacetate + NADH + H+ <=> 2-Maleylacetate + NAD+ + Bromide (R07781, EC 1.3.1.32). Catalysed by maleylacetate reductase: FFM53_025680.
* Bromoxynil => 3,5-Dibromo-4-hydroxybenzamide. Bromoxynil + H2O <=> 3,5-Dibromo-4-hydroxybenzamide (R07780, EC 4.2.1.84). Catalysed by nitrile hydratase subunit alpha: nthA (FFM53_021690); nitrile hydratase subunit beta: nthB (FFM53_021695).

The pathway described above: Fluorobenzoate degradation - Rhizobium indicum
KEGG pathway rii00364
Class: Metabolism > Xenobiotics biodegradation and metabolism
